Organism: Pseudomonas mosselii. Proteins placed by automatic annotation (unreviewed entries).

Sub-pathway: dUMP from dCTP (dUTP route)
Step 1 of 2: dCTP deaminase (EC 3.5.4.13). Genes: dcd (FEM01_19640, A0A1E2TS26)
  dCTP + H2O + H(+) = dUTP + NH4(+) [RHEA:22680]
Step 2 of 2: dUTP diphosphatase (EC 3.6.1.23). Genes: dut (FEM01_17160, A0A5R8YV29)
  dUTP + H2O = dUMP + diphosphate + H(+) [RHEA:10248]

Pathway: dUMP biosynthesis (pyrimidine metabolism) in Pseudomonas mosselii.
